L-phenylalanine biosynthesis in Flavobacterium microcysteis

Class: Amino-acid biosynthesis. Proteins placed by automatic annotation (unreviewed entries).

Sub-pathway: phenylpyruvate from prephenate
Step 1 of 1: prephenate dehydratase (EC 4.2.1.51). Genes: FJA49_09200 (A0A501Q793)
  prephenate + H(+) = 3-phenylpyruvate + CO2 + H2O [RHEA:21648]
